Organism: Capsicum annuum
Source: MapMan bin assignment (PLAZA 5.0)

Thiouridylase (1):
CAN.G956.10

MapMan bin: RNA processing > organelle machinery > RNA modification > tRNA modification > MnmA pathway
Identifier: 16.11.3.1.1
Parent bin: RNA processing > organelle machinery > RNA modification > tRNA modification
Child terms with annotated genes: RNA processing > organelle machinery > RNA modification > tRNA modification > MnmA pathway > tRNA thiouridylase (1)
